MapMan bin: Multi-process regulation > UPR (Unfolded Protein Response) signalling > S1P/S2P-bZIP17/28 pathway > transcription factor (bZIP17/28)
Species: Vaccinium macrocarpon
Database: MapMan bin assignment (PLAZA 5.0)
Identifier: 27.11.2.3
Parent bin: Multi-process regulation > UPR (Unfolded Protein Response) signalling > S1P/S2P-bZIP17/28 pathway

Genes assigned to this bin (1):
- vmacro08992
